One subsystem of EMBL GEMs Granulosicoccus antarcticus IMCC3135, a genome-scale metabolic model of Granulosicoccus antarcticus IMCC3135: 8 reactions and 7 genes.
The model file names no subsystems; reactions are grouped by the subsystem or pathway that their identifiers have in BiGG, VMH, KEGG or MetaCyc, so a group may be only a fragment of its pathway.

reaction | equation | compartment | EC | gene rule | PMID
Acyl Carrier Protein Synthase | CoA + H2O -> 2 H+ + Pantetheine 4'-phosphate + Adenosine 3',5'-bisphosphate | cytosol | 3.6.1.- | WP_088921313.1 | -
Hydroxymethylpyrimidine kinase (CTP) | 4-Amino-5-hydroxymethyl-2-methylpyrimidine + CTP -> 4-Amino-2-methyl-5-phosphomethylpyrimidine + CDP + H+ | cytosol | - | WP_088919140.1 | -
Hydroxymethylpyrimidine kinase (UTP) | 4-Amino-5-hydroxymethyl-2-methylpyrimidine + UTP -> 4-Amino-2-methyl-5-phosphomethylpyrimidine + H+ + UDP | cytosol | - | WP_088919140.1 | -
Hydroxymethylpyrimidine kinase (GTP) | 4-Amino-5-hydroxymethyl-2-methylpyrimidine + GTP -> 4-Amino-2-methyl-5-phosphomethylpyrimidine + GDP + H+ | cytosol | - | WP_088919140.1 | -
5,10-methylenetetrahydrofolate reductase (FADH2) | FADH2 + H+ + 5,10-Methylenetetrahydrofolate -> 5-Methyltetrahydrofolate + FAD | cytosol | 1.7.99.5 | WP_088920488.1 or WP_088920496.1 | -
Phosphopantothenate-cysteine ligase | D-4'-Phosphopantothenate + CTP + L-Cysteine -> N-((R)-4-Phosphopantothenoyl)-L-cysteine + CDP + H+ + Phosphate | cytosol | 6.3.2.5 | WP_088921383.1 | -
Oxygen Independent coproporphyrinogen-III oxidase | 2 S-Adenosyl-L-methionine + Coproporphyrinogen III + 2 NADPH + 2 Ferredoxin (oxidized form 4:2) -> 2 CO2 + 2 5'-Deoxyadenosine + 2 H+ + 2 L-Methionine + 2 NADP+ + Protoporphyrinogen IX + 2 Ferredoxin (reduced form 4:2) | cytosol | - | WP_088922167.1 | -
2C-methyl-D-erythritol 2,4 cyclodiphosphate dehydratase | 2-C-methyl-D-erythritol 2,4-cyclodiphosphate + H+ + Ferredoxin (reduced form 4:2) -> 1-hydroxy-2-methyl-2-(E)-butenyl 4-diphosphate + H2O + Ferredoxin (oxidized form 4:2) | cytosol | - | WP_088920048.1 | -

Subsystem: Vitamins and Cofactor Biosynthesis